(S)-allantoin degradation in Kitasatospora acidiphila

Class: Nitrogen metabolism. Proteins placed by automatic annotation (unreviewed entries).

Sub-pathway: (S)-ureidoglycolate from allantoate (aminidohydrolase route)
Step 1 of 1: allantoicase (EC 3.5.3.4). Genes: alc (E6W39_07980, A0A540VZQ1)
  allantoate + H2O = (S)-ureidoglycolate + urea [RHEA:11016]
